MapMan bin: Protein homeostasis > proteolysis
Species: Punica granatum
Database: MapMan bin assignment (PLAZA 5.0)
Identifier: 19.4
Parent bin: Protein homeostasis
Child terms with annotated genes: Protein homeostasis > proteolysis > cysteine-type peptidase activities (51); Protein homeostasis > proteolysis > serine-type peptidase activities (148); Protein homeostasis > proteolysis > aspartic-type peptidase activities (89); Protein homeostasis > proteolysis > threonine-type peptidase activities (1); Protein homeostasis > proteolysis > metallopeptidase activities (61); Protein homeostasis > proteolysis > protease inhibitor activities (22)

Protein homeostasis > proteolysis > cysteine-type peptidase activities (51):
PGR031G0810, PGR119G1355, PGR142G3356, PGR044G1049, PGR102G1561, PGR083G1931, PGR119G0496, PGR142G1051, PGR031G3549, PGR044G2372, PGR142G0439, PGR042G2395, PGR004G1957, PGR004G0338, PGR004G2845, PGR031G0573, PGR044G0244, PGR004G0379, PGR004G0604, PGR142G2800, PGR083G1006, PGR142G3895, PGR031G3786, PGR042G0131, PGR044G1723,
PGR004G2552, PGR142G4027, PGR042G0952, PGR004G1223, PGR004G1358, PGR044G1704, PGR031G3798, PGR044G0385, PGR031G2111, PGR042G3992, PGR031G3258, PGR142G4109, PGR042G2612, PGR042G0696, PGR004G2713, PGR042G0688, PGR004G2101, PGR142G2234, PGR102G2085, PGR042G2027, PGR004G2217, PGR102G1190, PGR031G2435, PGR042G1099, PGR042G0787,
PGR042G1447

Protein homeostasis > proteolysis > serine-type peptidase activities (148):
- PGR031G0853
- PGR004G2496
- PGR004G1987
- PGR044G1908
- PGR083G0370
- PGR031G2260
- PGR102G3179
- PGR031G0867
- PGR142G3635
- PGR044G1603
- PGR142G3820
- PGR042G2156
- PGR042G1838
- PGR083G1907
- PGR031G1526
- PGR031G2918
- PGR102G1421
- PGR102G2832
- PGR142G3457
- PGR083G0632
- PGR142G2216
- PGR142G2112
- PGR042G0514
- PGR042G1654
- PGR004G1281
- PGR004G0124
- PGR102G1078
- PGR042G2582
- PGR004G1503
- PGR083G2541
- PGR083G2784
- PGR031G2705
- PGR042G1240
- PGR142G2271
- PGR119G0102
- PGR031G2152
- PGR044G0434
- PGR119G2333
- PGR042G2670
- PGR142G0518
- PGR004G1856
- PGR031G0279
- PGR031G2935
- PGR083G1125
- PGR142G0794
- PGR004G2590
- PGR142G0151
- PGR119G2507
- PGR102G0875
- PGR142G2874
- PGR120G0008
- PGR044G1081
- PGR111G0023
- PGR031G2238
- PGR119G0961
- PGR142G2440
- PGR142G0764
- PGR042G0013
- PGR031G0308
- PGR031G0140
- PGR142G2508
- PGR042G0490
- PGR044G0262
- PGR044G0282
- PGR083G0641
- PGR004G1612
- PGR142G0958
- PGR031G0325
- PGR102G0353
- PGR102G0328
- PGR142G3169
- PGR031G2690
- PGR031G2864
- PGR102G1372
- PGR042G2957
- PGR031G3337
- PGR142G1616
- PGR042G1413
- PGR042G1923
- PGR004G1090
- PGR004G1736
- PGR119G2445
- PGR031G0390
- PGR119G0925
- PGR142G1493
- PGR042G1589
- PGR142G3003
- PGR119G0523
- PGR042G1339
- PGR042G1577
- PGR142G2951
- PGR119G0738
- PGR142G0185
- PGR102G1552
- PGR083G2729
- PGR142G3267
- PGR031G3943
- PGR004G2815
- PGR042G0447
- PGR142G0102
- PGR142G1317
- PGR031G2400
- PGR102G1432
- PGR142G1186
- PGR142G3090
- PGR142G3908
- PGR142G2993
- PGR142G1662
- PGR042G3478
- PGR083G0939
- PGR102G0977
- PGR031G0872
- PGR119G2204
- PGR004G1395
- PGR102G1034
- PGR119G1895
- PGR042G1934
- PGR044G0848
- PGR102G1097
- PGR142G0949
- PGR083G0887
- PGR031G3228
- PGR031G0432
- PGR004G1698
- PGR083G2474
- PGR031G3859
- PGR004G1489
- PGR044G0256
- PGR044G1784
- PGR044G0018
- PGR083G2765
- PGR031G1766
- PGR119G2158
- PGR004G0967
- PGR142G0907
- PGR142G1210
- PGR031G1772
- PGR142G2749
- PGR042G2602
- PGR083G2415
- PGR083G2812
- PGR042G3332
- PGR004G1246
- PGR042G0180
- PGR142G4409
- PGR044G1956
- PGR031G0925
- PGR142G0801

Protein homeostasis > proteolysis > aspartic-type peptidase activities (89):
- PGR102G0319
- PGR042G3631
- PGR044G0727
- PGR004G1456
- PGR044G1505
- PGR102G2391
- PGR031G1753
- PGR083G2424
- PGR142G0359
- PGR119G0562
- PGR044G1244
- PGR102G1773
- PGR004G2169
- PGR142G3673
- PGR044G2163
- PGR142G2571
- PGR042G1863
- PGR042G0720
- PGR042G0712
- PGR004G0070
- PGR031G1787
- PGR119G1493
- PGR102G0413
- PGR042G1137
- PGR102G2390
- PGR042G1170
- PGR119G2503
- PGR044G2686
- PGR004G0110
- PGR102G2664
- PGR142G1389
- PGR044G0396
- PGR044G0022
- PGR119G1178
- PGR004G1937
- PGR119G1308
- PGR042G3393
- PGR042G2020
- PGR119G1623
- PGR083G1442
- PGR004G2159
- PGR042G3594
- PGR119G2383
- PGR044G1067
- PGR083G1282
- PGR044G0280
- PGR031G2607
- PGR044G1144
- PGR004G0088
- PGR031G2339
- PGR042G0788
- PGR142G0032
- PGR083G2617
- PGR142G3900
- PGR142G3381
- PGR083G0257
- PGR042G3597
- PGR119G1732
- PGR119G0946
- PGR102G1534
- PGR004G1537
- PGR119G2497
- PGR119G0790
- PGR142G3282
- PGR044G2626
- PGR042G1256
- PGR004G2030
- PGR065G0006
- PGR102G0761
- PGR142G1646
- PGR044G0080
- PGR004G1706
- PGR042G1502
- PGR142G1423
- PGR044G0571
- PGR031G0354
- PGR102G0456
- PGR031G0512
- PGR044G0408
- PGR119G0753
- PGR031G1261
- PGR119G0497
- PGR083G1697
- PGR031G3448
- PGR142G3873
- PGR004G0033
- PGR044G2040
- PGR044G2100
- PGR042G0662

Protein homeostasis > proteolysis > threonine-type peptidase activities (1):
- PGR142G2213

Protein homeostasis > proteolysis > metallopeptidase activities (61):
- PGR004G1628
- PGR004G1675
- PGR004G1973
- PGR004G1988
- PGR004G2267
- PGR031G0275
- PGR031G1651
- PGR031G1906
- PGR031G2110
- PGR031G2694
- PGR031G3719
- PGR031G3779
- PGR042G0855
- PGR042G0858
- PGR042G1031
- PGR042G1058
- PGR042G1967
- PGR042G2481
- PGR042G2857
- PGR042G2979
- PGR042G3184
- PGR044G0365
- PGR044G0384
- PGR044G0568
- PGR044G1463
- PGR044G1730
- PGR044G2097
- PGR044G2139
- PGR044G2211
- PGR044G2316
- PGR044G2677
- PGR083G0086
- PGR083G1107
- PGR083G1179
- PGR083G1818
- PGR083G2756
- PGR102G0186
- PGR102G0317
- PGR102G0374
- PGR102G0617
- PGR102G0653
- PGR102G0751
- PGR102G0952
- PGR102G1950
- PGR102G2211
- PGR102G2758
- PGR102G2793
- PGR102G3374
- PGR119G0490
- PGR119G0921
- PGR119G1487
- PGR142G0019
- PGR142G0641
- PGR142G1204
- PGR142G1989
- PGR142G2117
- PGR142G2153
- PGR142G2179
- PGR142G3054
- PGR142G3209
- PGR142G3818

Protein homeostasis > proteolysis > protease inhibitor activities (22):
PGR004G0313 PGR004G0366 PGR004G0546 PGR004G1725 PGR031G1849 PGR042G1211 PGR042G1689 PGR042G1719 PGR042G2892 PGR044G0162 PGR044G0702 PGR083G0414 PGR083G1163 PGR083G1295 PGR083G1605 PGR083G1960 PGR083G2266 PGR102G1398 PGR102G1734 PGR119G1689 PGR142G1324 PGR142G1429
